Galactose metabolism in Zymobacter palmae

Class: Carbohydrate metabolism. Proteins placed by automatic annotation (unreviewed entries).

Member: galactokinase (EC 2.7.1.6). Genes: galK (ZBT109_2514, A0A348HHZ2)
  alpha-D-galactose + ATP = alpha-D-galactose 1-phosphate + ADP + H(+) [RHEA:13553]
Member: UDP-glucose--hexose-1-phosphate uridylyltransferase (EC 2.7.7.12). Genes: ZBT109_2515 (A0A348HHZ3)
  alpha-D-galactose 1-phosphate + UDP-alpha-D-glucose = alpha-D-glucose 1-phosphate + UDP-alpha-D-galactose [RHEA:13989]
Member: UDP-glucose 4-epimerase (EC 5.1.3.2). Genes: ZBT109_2516 (A0A348HHZ4)
  UDP-alpha-D-glucose = UDP-alpha-D-galactose [RHEA:22168]
